argatroban pharmacodynamics pathway
Chlorocebus sabaeus, Rat Genome Database Pathway Ontology annotations

The pathway of argatroban-target interaction and of the biochemical or physiological responses to drug. The drug is a direct thrombin inhibitor. Genetic variations can cause differences in the response of the organism to the drug.

Identifier: PW:0002229
Parent terms: is a argatrobran drug pathway
Evidence codes: ISO sequence orthology

Genes annotated directly: ISO from SMPDB (19):
F5, F10, GGCX, VKORC1, F8, F9, COL1A1, F13A1, F12, FGA, F3, PLG, F13B, F11, FGG, KLKB1, PLAT, FGB, F7
